Organism: Acer truncatum
Source: MapMan bin assignment (PLAZA 5.0)

Genes assigned to this bin (1):
- Atru.chr12.81

MapMan bin: Cell cycle organisation > mitosis and meiosis > sister chromatid separation > spindle assembly checkpoint machinery > checkpoint protein (MAD3/BUBR1)
Identifier: 13.3.4.5.5
Parent bin: Cell cycle organisation > mitosis and meiosis > sister chromatid separation > spindle assembly checkpoint machinery
